A KEGG organism pathway
Organism: Hungatella hathewayi (Prokaryotes > Bacteria > Clostridia > Hungatella)
Genes are placed on KEGG's reference pathway by orthology. The organism may not use every step.

## Reactions
UDP-glucose => UDP-glucuronate. UDP-glucose + H2O + 2 NAD+ <=> UDP-glucuronate + 2 NADH + 2 H+ (R00286, EC 1.1.1.22). Catalysed by UDPglucose 6-dehydrogenase: NQ487_09575.
beta-D-Glucuronoside => D-Glucuronate. H2O + beta-D-Glucuronoside <=> D-Glucuronate + Alcohol (R01478, EC 3.2.1.31). Catalysed by beta-glucuronidase: uidA (NQ487_12280), uidA (NQ487_13120).
Ascorbate => L-Ascorbate 6-phosphate. Protein N(pi)-phospho-L-histidine + Ascorbate <=> Protein histidine + L-Ascorbate 6-phosphate (R07671, EC 2.7.1.194). Catalysed by ascorbate PTS system EIIB component: NQ487_04775, NQ487_21600; ascorbate PTS system EIIC component: NQ487_04780, NQ487_13230, NQ487_21595.
L-Ribulose 5-phosphate <=> D-Xylulose 5-phosphate (R05850, EC 5.1.3.4). Catalysed by L-ribulose-5-phosphate 4-epimerase: NQ487_05225.

The pathway described above: Ascorbate and aldarate metabolism - Hungatella hathewayi
KEGG pathway hhj00053
Class: Metabolism > Carbohydrate metabolism
